L-arginine biosynthesis in Tolypocladium capitatum

Class: Amino-acid biosynthesis. Proteins placed by automatic annotation (unreviewed entries).

Sub-pathway: L-arginine from L-ornithine and carbamoyl phosphate
Step 3 of 3: argininosuccinate lyase (EC 4.3.2.1). Genes: TCAP_05013 (A0A2K3QBX8)
  2-(N(omega)-L-arginino)succinate = fumarate + L-arginine [RHEA:24020]

Sub-pathway: N(2)-acetyl-L-ornithine from L-glutamate
Step 1 of 4: amino-acid N-acetyltransferase (EC 2.3.1.1). Genes: TCAP_06089 (A0A2K3Q8S8)
  L-glutamate + acetyl-CoA = N-acetyl-L-glutamate + CoA + H(+) [RHEA:24292]
Step 1 of 4: amino-acid N-acetyltransferase (EC 2.3.1.1); glutamate N-acetyltransferase (EC 2.3.1.35). Genes: TCAP_03608 (A0A2K3QFZ7)
  L-glutamate + acetyl-CoA = N-acetyl-L-glutamate + CoA + H(+) [RHEA:24292]
  N(2)-acetyl-L-ornithine + L-glutamate = N-acetyl-L-glutamate + L-ornithine [RHEA:15349]
Step 2 of 4: acetylglutamate kinase (EC 2.7.2.8). Genes: TCAP_01538 (A0A2K3QLZ2)
  N-acetyl-L-glutamate + ATP = N-acetyl-L-glutamyl 5-phosphate + ADP [RHEA:14629]

Not placed at a step:
Other members. Genes: TCAP_06144 (A0A2K3Q8Q3), TCAP_01227 (A0A2K3QMU7)
